Organism: Dietzia timorensis. Proteins placed by automatic annotation (unreviewed entries).

Other members. Genes: BJL86_2565 (A0A173LM20)

Pathway: dTDP-L-rhamnose biosynthesis (carbohydrate biosynthesis) in Dietzia timorensis.
